# One carbon pool by folate - Bacillus halotolerans
KEGG pathway bht00670
Organism: Bacillus halotolerans (Prokaryotes > Bacteria > Bacilli > Bacillus)
Projected from a reference pathway through KEGG orthologs, so not all of it need apply to this organism.
Only part of this genome's gene assignments is listed here.
Class: Metabolism > Metabolism of cofactors and vitamins

Reactions
Tetrahydrofolate <=> 5,10-Methylenetetrahydrofolate. 5,10-Methylenetetrahydrofolate + Glycine + H2O <=> Tetrahydrofolate + L-Serine (R00945, EC 2.1.2.1). Catalysed by glycine hydroxymethyltransferase: DIC78_12535.
L-Cystathionine => L-Cysteine. L-Cystathionine + H2O <=> L-Cysteine + Ammonia + 2-Oxobutanoate (R01001, EC 4.4.1.1). Catalysed by cystathionine gamma-lyase / homocysteine desulfhydrase: DIC78_18030.
Betaine aldehyde => Betaine. Betaine aldehyde + NAD+ + H2O <=> Betaine + NADH + 2 H+ (R02565, EC 1.2.1.8). Catalysed by betaine-aldehyde dehydrogenase: betB (DIC78_15990).
Betaine aldehyde => Betaine. Betaine aldehyde + NADP+ + H2O <=> Betaine + NADPH + 2 H+ (R02566, EC 1.2.1.8). Catalysed by betaine-aldehyde dehydrogenase: betB.
L-Methionine => S-Adenosyl-L-methionine. Orthophosphate + Diphosphate + S-Adenosyl-L-methionine <=> ATP + L-Methionine + H2O (R00177, EC 2.5.1.6). Catalysed by S-adenosylmethionine synthetase: DIC78_16325.
5-Methyltetrahydrofolate <=> Tetrahydrofolate. 5-Methyltetrahydrofolate + L-Homocysteine <=> Tetrahydrofolate + L-Methionine (R00946, EC 2.1.1.13). Catalysed by methionine synthase / methylenetetrahydrofolate reductase (NADH): DIC78_04095.
Tetrahydrofolate <=> 5,10-Methylenetetrahydrofolate. [Protein]-S8-aminomethyldihydrolipoyllysine + Tetrahydrofolate <=> Dihydrolipoylprotein + 5,10-Methylenetetrahydrofolate + Ammonia (R04125, EC 2.1.2.10). Catalysed by glycine cleavage system T protein (aminomethyltransferase): gcvT (DIC78_19165).
5,10-Methylenetetrahydrofolate <=> Dihydrofolate. dUMP + 5,10-Methylenetetrahydrofolate <=> Dihydrofolate + dTMP (R02101, EC 2.1.1.45). Catalysed by thymidylate synthase: DIC78_20585.
Dihydrofolate <=> Tetrahydrofolate. Tetrahydrofolate + NAD+ <=> Dihydrofolate + NADH + H+ (R00936, EC 1.5.1.3). Catalysed by dihydrofolate reductase: DIC78_20590.
Dihydrofolate <=> Tetrahydrofolate. Tetrahydrofolate + NADP+ <=> Dihydrofolate + NADPH + H+ (R00939, EC 1.5.1.3). Catalysed by dihydrofolate reductase: DIC78_20590.
5,10-Methylenetetrahydrofolate => 5-Methyltetrahydrofolate. 5-Methyltetrahydrofolate + NAD+ <=> 5,10-Methylenetetrahydrofolate + NADH + H+ (R07168, EC 1.5.1.54). Catalysed by methionine synthase / methylenetetrahydrofolate reductase (NADH): DIC78_04095.
5,10-Methenyltetrahydrofolate => Folinic acid. Folinic acid <=> 5,10-Methenyltetrahydrofolate + H2O (R02300, EC 2.1.2.10). Catalysed by glycine cleavage system T protein (aminomethyltransferase): gcvT.
5,10-Methenyltetrahydrofolate => Tetrahydrofolate. 5'-Phosphoribosylglycinamide + 5,10-Methenyltetrahydrofolate + H2O <=> 5'-Phosphoribosyl-N-formylglycinamide + Tetrahydrofolate (R04326, EC 2.1.2.2). Catalysed by phosphoribosylglycinamide formyltransferase 1: DIC78_06585.
10-Formyltetrahydrofolate => Tetrahydrofolate. 10-Formyltetrahydrofolate + H2O <=> Formate + Tetrahydrofolate (R00944, EC 3.5.1.10). Catalysed by formyltetrahydrofolate deformylase: purU (DIC78_02905).
10-Formyltetrahydrofolate <=> Tetrahydrofolate. 10-Formyltetrahydrofolate + 5'-Phosphoribosylglycinamide <=> Tetrahydrofolate + 5'-Phosphoribosyl-N-formylglycinamide (R04325, EC 2.1.2.2). Catalysed by phosphoribosylglycinamide formyltransferase 1: DIC78_06585.
10-Formyltetrahydrofolate <=> Tetrahydrofolate. 10-Formyltetrahydrofolate + 1-(5'-Phosphoribosyl)-5-amino-4-imidazolecarboxamide <=> Tetrahydrofolate + 1-(5'-Phosphoribosyl)-5-formamido-4-imidazolecarboxamide (R04560, EC 2.1.2.3). Catalysed by phosphoribosylaminoimidazolecarboxamide formyltransferase / IMP cyclohydrolase: purH (DIC78_06580).
L-Homocysteine => L-Methionine. S-Methyl-L-methionine + L-Homocysteine <=> 2 L-Methionine (R11063, EC 2.1.1.10). Catalysed by homocysteine S-methyltransferase: DIC78_08810.
Folate => Tetrahydrofolate. Tetrahydrofolate + 2 NAD+ <=> Folate + 2 NADH + 2 H+ (R00937, EC 1.5.1.3). Catalysed by dihydrofolate reductase: DIC78_20590.
Folate => Tetrahydrofolate. Tetrahydrofolate + 2 NADP+ <=> Folate + 2 NADPH + 2 H+ (R00940, EC 1.5.1.3). Catalysed by dihydrofolate reductase: DIC78_20590.
Folate <=> Dihydrofolate. Dihydrofolate + NAD+ <=> Folate + NADH + H+ (R02235, EC 1.5.1.3). Catalysed by dihydrofolate reductase: DIC78_20590.
Folate <=> Dihydrofolate. Dihydrofolate + NADP+ <=> Folate + NADPH + H+ (R02236, EC 1.5.1.3). Catalysed by dihydrofolate reductase: DIC78_20590.

Other genes on the map
DIC78_19170: aminomethyl-transferring glycine dehydrogenase subunit GcvPA [K00282; EC 1.4.4.2]
DIC78_19175: glycine dehydrogenase subunit 2 [K00283; EC 1.4.4.2]
lpdA (DIC78_02100): dihydrolipoyl dehydrogenase [K00382; EC 1.8.1.4]
lpdA (DIC78_05725): dihydrolipoyl dehydrogenase [K00382; EC 1.8.1.4]
lpdA (DIC78_19425): dihydrolipoyl dehydrogenase [K00382; EC 1.8.1.4]
gcvH (DIC78_14765): glycine cleavage system protein GcvH [K02437]
gcvH (DIC78_18375): glycine cleavage system protein GcvH [K02437]

Modules complete in this genome
Tetrahydrofolate biosynthesis, GTP => THF (M00126)
Glycine cleavage system (M00621)
